Lyases: other lyases (EC 4.99) in the metabolic network seed_Seed242231_4 of Neisseria gonorrhoeae (strain ATCC 700825 / FA 1090)

- protoheme ferro-lyase (protoporphyrin-forming) (rxn00224): Protoporphyrin + Fe(2+) <=> heme b + 2 H(+) [cytoplasm]. Genes: peg.530. EC 4.99.1.1
